One subsystem of Citrobacter_sedlakii_119_SEED_model (linsalrob/PyFBA), a genome-scale metabolic model of Citrobacter sedlakii: 13 reactions.
The model file names no subsystems; reactions are grouped by the subsystem or pathway that their identifiers have in BiGG, VMH, KEGG or MetaCyc, so a group may be only a fragment of its pathway.

1. rxn04673, EC 2.5.1.-
   1-4-Dihydroxy-2-naphthoate + Phytyl diphosphate => H+ + CO2 + PPi + Demethylphylloquinone  (cytosol)
   Genes: unknown gene

2. rxn04674, EC 2.1.1.-
   S-Adenosyl-L-methionine + Demethylphylloquinone => H+ + S-Adenosyl-homocysteine + Vitamin K1  (cytosol)
   Genes: unknown gene

3. rxn03397_c0, EC 2.1.1.-
   S-Adenosyl-L-methionine + 2-Octaprenyl-6-methoxy-1,4-benzoquinone => H+ + 2-Octaprenyl-3-methyl-6-methoxy-1,4-benzoquinone + S-Adenosyl-homocysteine  (cytosol)
   Genes: unknown gene

4. 2-Octaprenyl-3-methyl-6-methoxy-1,4-benzoquinone ,NADPH2:oxygen, EC 1.14.13.-
   2-Octaprenyl-3-methyl-6-methoxy-1,4-benzoquinone + O2 + NADPH => NADP + H2O + 2-Octaprenyl-3-methyl-5-hydroxy-6-methoxy-1,4-benzoquinone  (cytosol)
   Genes: unknown gene

5. L-Tyrosine:2-oxoglutarate aminotransferase, EC 2.6.1.5
   2-Oxoglutarate + L-Tyrosine <=> p-hydroxyphenylpyruvate + L-Glutamate  (cytosol)
   Genes: unknown gene

6. 2-succinyl-5-enolpyruvyl-6-hydroxy-3-cyclohexene-1-carboxylate, EC 2.2.1.9
   Isochorismate + H+ + 2-Oxoglutarate => 2-Succinyl-5-enolpyruvyl-6-hydroxy-3-cyclohexene-1-carboxylate + CO2  (cytosol)
   Genes: unknown gene

7. chorismate pyruvate-lyase (4-hydroxybenzoate-forming), EC 4.1.3.40
   Chorismate => 4-Hydroxybenzoate + Pyruvate  (cytosol)
   Genes: unknown gene

8. Hydroxybenzoate octaprenyltransferase, EC 2.5.1.-
   4-Hydroxybenzoate + Farnesylfarnesylgeraniol => 3-Octaprenyl-4-hydroxybenzoate + PPi  (cytosol)
   Genes: unknown gene

9. Octaprenyl-hydroxybenzoate decarboxylase, EC 4.1.1.-
   3-Octaprenyl-4-hydroxybenzoate + H+ => CO2 + 2-Octaprenylphenol  (cytosol)
   Genes: unknown gene

10. rxn03394, EC 1.14.13.-
   H+ + O2 + 2-Octaprenylphenol + NADPH => NADP + H2O + 2-Octaprenyl-6-hydroxyphenol  (cytosol)
   Genes: unknown gene

11. O-succinylbenzoate-CoA synthase, EC 4.2.1.-
   SHCHC => Succinylbenzoate + H2O  (cytosol)
   Genes: unknown gene

12. O-Succinylbenzoate:CoA ligase (AMP-forming), EC 6.2.1.26
   Succinylbenzoate + H+ + ATP + CoA => AMP + Succinylbenzoyl-CoA + PPi  (cytosol)
   Genes: unknown gene

13. rxn05024, EC 4.1.3.36
   H+ + Succinylbenzoyl-CoA => H2O + 1,4-Dihydroxy-2-naphthoyl-CoA  (cytosol)
   Genes: unknown gene

Subsystem: Ubiquinone and other terpenoid-quinone biosynthesis